Putrescine biosynthesis via agmatine pathway in Azomonas agilis

Class: Amine and polyamine biosynthesis. Proteins placed by automatic annotation (unreviewed entries).

Sub-pathway: N-carbamoylputrescine from agmatine
Step 1 of 1: agmatine deiminase (EC 3.5.3.12). Genes: aguA (LX59_01283, A0A562IZS6)
  agmatine + H2O = N-carbamoylputrescine + NH4(+) [RHEA:18037]
